A KEGG organism pathway
Organism: Agrilactobacillus fermenti (Prokaryotes > Bacteria > Bacilli > Agrilactobacillus)
The steps and any description are KEGG's general ones. This genome's genes are matched to them by orthology.
Only part of this genome's gene assignments is listed here.

Genes:
- dnaB (ACNAN0_12585): replicative DNA helicase [K02314; EC 5.6.2.3]
- dnaG (ACNAN0_06615): DNA primase [K02316; EC 2.7.7.101]
- polA (ACNAN0_05695): DNA polymerase I [K02335; EC 2.7.7.7]
- dnaE (ACNAN0_07225): DNA polymerase III subunit alpha [K02337; EC 2.7.7.7]
- dnaN (ACNAN0_12670): DNA polymerase III subunit beta [K02338; EC 2.7.7.7]
- holA (ACNAN0_07405): DNA polymerase III subunit delta [K02340; EC 2.7.7.7]
- holB (ACNAN0_08990): DNA polymerase III subunit delta' [K02341; EC 2.7.7.7]
- dnaX (ACNAN0_09020): DNA polymerase III subunit gamma/tau [K02343; EC 2.7.7.7]
- ssb (ACNAN0_12635): single-strand DNA-binding protein [K03111]
- ruvA (ACNAN0_08850): Holliday junction branch migration protein RuvA [K03550]
- ruvB (ACNAN0_08845): holliday junction DNA helicase RuvB [K03551; EC 5.6.2.4]
- recA (ACNAN0_03505): recombination protein RecA [K03553]
- recX (ACNAN0_10545): regulatory protein [K03565]
- recO (ACNAN0_06600): DNA repair protein RecO (recombination protein O) [K03584]
- recF (ACNAN0_12660): DNA replication and repair protein RecF [K03629]
- recN (ACNAN0_06065): DNA repair protein RecN (Recombination protein N) [K03631]
- recG (ACNAN0_06150): ATP-dependent DNA helicase RecG [K03655; EC 5.6.2.4]
- helD (ACNAN0_02265): ATP-dependent DNA helicase UvrD/PcrA/SRS2 [K03657; EC 5.6.2.4]
- pcrA (ACNAN0_10810): ATP-dependent DNA helicase UvrD/PcrA/SRS2 [K03657; EC 5.6.2.4]
- recU (ACNAN0_06775): recombination protein U [K03700]
- priA (ACNAN0_06095): primosomal protein N' (replication factor Y) (superfamily II helicase) [K04066; EC 5.6.2.4]
- recJ (ACNAN0_06405): single-stranded-DNA-specific exonuclease [K07462; EC 3.1.-.-]
- dnaI (ACNAN0_05720): primosomal protein DnaI [K11144]
- addA (ACNAN0_06730): ATP-dependent helicase/nuclease subunit A [K16898; EC 5.6.2.4, 3.1.-.-]

The pathway described above: Homologous recombination - Agrilactobacillus fermenti
KEGG pathway afk03440
Class: Genetic Information Processing > Replication and repair

Homologous recombination (HR) is essential for the accurate repair of DNA double-strand breaks (DSBs), potentially lethal lesions. HR takes place in the late S-G2 phase of the cell cycle and involves the generation of a single-stranded region of DNA, followed by strand invasion, formation of a Holliday junction, DNA synthesis using the intact strand as a template, branch migration and resolution. It is investigated that RecA/Rad51 family proteins play a central role. The breast cancer susceptibility protein Brca2 and the RecQ helicase BLM (Bloom syndrome mutated) are tumor suppressors that maintain genome integrity, at least in part, through HR.
